Organism: Cucumis sativus L.
Source: MapMan bin assignment (PLAZA 5.0)

Genes assigned to this bin (4):
CsaV3_6G034410 CsaV3_7G021390 CsaV3_7G022150 CsaV3_6G002140

MapMan bin: Protein homeostasis > ubiquitin-proteasome system > ubiquitin-fold protein conjugation > Cullin-based ubiquitylation complexes > CUL3-BTB E3 ubiquitin ligase complexes > BTB/POZ substrate adaptor activities > substrate adaptor (AHT)
Identifier: 19.2.2.8.2.2.7
Parent bin: Protein homeostasis > ubiquitin-proteasome system > ubiquitin-fold protein conjugation > Cullin-based ubiquitylation complexes > CUL3-BTB E3 ubiquitin ligase complexes > BTB/POZ substrate adaptor activities
